Organism: Trochodendron aralioides
Source: MapMan bin assignment (PLAZA 5.0)

Component PYL/RCAR (12):
TAR213G0001, TAR375G0044, TAR375G0406, TAR383G0220, TAR626G0783, TAR627G0023, TAR627G0986, TAR629G0411, TAR629G1110, TAR629G3111, TAR633G1650, TAR636G0112

Regulatory phosphatase component (5):
TAR413G0003, TAR624G0449, TAR626G0110, TAR626G1144, TAR636G0968

MapMan bin: Phytohormone action > abscisic acid > perception and signalling > receptor activities > cytoplasm-localized receptor complex
Identifier: 11.1.2.1.1
Parent bin: Phytohormone action > abscisic acid > perception and signalling > receptor activities
Child terms with annotated genes: Phytohormone action > abscisic acid > perception and signalling > receptor activities > cytoplasm-localized receptor complex > receptor component PYL/RCAR (12); Phytohormone action > abscisic acid > perception and signalling > receptor activities > cytoplasm-localized receptor complex > regulatory phosphatase component (5)
